Organism: Calamus simplicifolius
Source: MapMan bin assignment (PLAZA 5.0)

CTDK-I protein kinase complex (8):
CALSI_Maker00029009, CALSI_Maker00026686, CALSI_Maker00041648, CALSI_Maker00000705, CALSI_Maker00026659, CALSI_Maker00049850, CALSI_Maker00045940, CALSI_Maker00047880

Group-I phosphatase (5):
CALSI_Maker00008912, CALSI_Maker00029990, CALSI_Maker00015012, CALSI_Maker00029974, CALSI_Maker00019309

Phosphatase (2):
CALSI_Maker00004887, CALSI_Maker00039887

Group-III phosphatase (5):
CALSI_Maker00002612, CALSI_Maker00013205, CALSI_Maker00020558, CALSI_Maker00025030, CALSI_Maker00027390

MapMan bin: RNA biosynthesis > RNA polymerase II-dependent transcription > RNA polymerase-II phosphorylation/dephosphorylation
Identifier: 15.3.2
Parent bin: RNA biosynthesis > RNA polymerase II-dependent transcription
Child terms with annotated genes: RNA biosynthesis > RNA polymerase II-dependent transcription > RNA polymerase-II phosphorylation/dephosphorylation > CTDK-I protein kinase complex (8); RNA biosynthesis > RNA polymerase II-dependent transcription > RNA polymerase-II phosphorylation/dephosphorylation > group-I phosphatase (5); RNA biosynthesis > RNA polymerase II-dependent transcription > RNA polymerase-II phosphorylation/dephosphorylation > group-II phosphatase (2); RNA biosynthesis > RNA polymerase II-dependent transcription > RNA polymerase-II phosphorylation/dephosphorylation > group-III phosphatase (5)
